FMN biosynthesis in Ligilactobacillus hayakitensis DSM 18933 = JCM 14209

Class: Cofactor biosynthesis. Proteins placed by automatic annotation (unreviewed entries).

Sub-pathway: FMN from riboflavin (ATP route)
Step 1 of 1: riboflavin kinase (EC 2.7.1.26); FAD synthase (EC 2.7.7.2). Genes: FC40_GL000603 (A0A0R1WLW1)
  riboflavin + ATP = FMN + ADP + H(+) [RHEA:14357]
  FMN + ATP + H(+) = FAD + diphosphate [RHEA:17237]
